Organism: Rudaeicoccus suwonensis. Proteins placed by automatic annotation (unreviewed entries).

Member: phosphatidylglycerol--prolipoprotein diacylglyceryl transferase (EC 2.5.1.145). Genes: lgt (BKA23_1374, A0A561EAC5)
  L-cysteinyl-[prolipoprotein] + a 1,2-diacyl-sn-glycero-3-phospho-(1'-sn-glycerol) = an S-1,2-diacyl-sn-glyceryl-L-cysteinyl-[prolipoprotein] + sn-glycerol 1-phosphate + H(+) [RHEA:56712]

Pathway: lipoprotein biosynthesis (diacylglyceryl transfer) (protein modification) in Rudaeicoccus suwonensis.
